EMBL GEMs Frankia discariae BCU110501: Pyruvate metabolism
Organism: Frankia discariae BCU110501
12 reactions and 12 genes.
The model file names no subsystems; reactions are grouped by the subsystem or pathway that their identifiers have in BiGG, VMH, KEGG or MetaCyc, so a group may be only a fragment of its pathway.

1. Acetate kinase, EC 2.7.2.15
   Acetate + ATP ⇌ Acetyl phosphate + ADP  (cytosol)
   Genes: WP_018504605.1

2. Phosphotransacetylase, EC 2.3.1.8
   Acetyl-CoA + Phosphate ⇌ Acetyl phosphate + CoA  (cytosol)

3. Acetyl-CoA synthetase, EC 6.2.1.1
   Acetate + ATP + CoA → Acetyl-CoA + AMP + Diphosphate  (cytosol)
   Genes: WP_018504650.1 or WP_026239934.1

4. Acetaldehyde dehydrogenase (acetylating), EC 1.2.1.10
   Acetaldehyde + CoA + NAD+ ⇌ Acetyl-CoA + H+ + NADH  (cytosol)
   Genes: WP_018500446.1 or WP_018503692.1

5. Acetaldehyde dehydrogenase
   Acetyl-CoA + 2 H+ + 2 NADH → CoA + Ethanol + 2 NAD+  (cytosol)
   Genes: WP_018500446.1

6. Alcohol dehydrogenase (ethanol), EC 1.1.1.71
   Ethanol + NAD+ ⇌ Acetaldehyde + H+ + NADH  (cytosol)
   Genes: WP_018500446.1 or WP_018500465.1 or WP_018501714.1 or WP_018503513.1

7. Alcohol dehydrogenase  reverse rxn  acetaldehyde   ethanol, EC 1.1.1.71
   Acetaldehyde + H+ + NADH → Ethanol + NAD+  (cytosol)
   Genes: WP_018500446.1 or WP_018500465.1

8. Lactate racemase, EC 5.1.2.1
   L-Lactate ⇌ D-Lactate  (cytosol)
   Genes: WP_020572825.1

9. D-Lactaldehyde NAD+ oxidoreductase (glutathione-formylating)
   Reduced glutathione + D-Lactaldehyde + NAD+ ⇌ H+ + (R)-S-Lactoylglutathione + NADH  (cytosol)
   Genes: WP_018500913.1 or WP_018501714.1

10. L LACD
   L-Lactate + 2 Ferricytochrome c → Pyruvate + 2 Ferrocytochrome c C42H53FeN8O6S2  (cytosol)
   Genes: WP_018505808.1

11. Pyruvate synthase
   CoA + 2 Flavodoxin semi oxidized + Pyruvate → Acetyl-CoA + CO2 + 2 Flavodoxin reduced + H+  (cytosol)
   Genes: WP_018503518.1

12. Pyruvate decarboxylase, EC 4.1.1.1
   H+ + Pyruvate → Acetaldehyde + CO2  (cytosol)
   Genes: WP_018503513.1